AGORA2 Parabacteroides distasonis ERR2230146: Folate metabolism
Organism: Parabacteroides distasonis ERR2230146
24 reactions and 21 genes.
Reactions are grouped by the subsystem they have in other AGORA2 strains.

1. 4-amino-4-deoxychorismate synthase, EC 2.6.1.85
   chorismate + L-glutamine => 4-amino-4-deoxychorismate + L-glutamate  (cytoplasm)
   Genes: ERR2230146.contigs.RAST.CDS.245 or ERR2230146.contigs.RAST.CDS.245 or ERR2230146.contigs.RAST.CDS.2754

2. 4-aminobenzoate synthase, EC 4.1.3.38
   4-amino-4-deoxychorismate => 4-Aminobenzoate + H+ + Pyruvate  (cytoplasm)
   Genes: ERR2230146.contigs.RAST.CDS.2755

3. dihydropteroate synthase, EC 2.5.1.15
   2-Amino-4-hydroxy-6-hydroxymethyl-7,8-dihydropteridine + 4-Aminobenzoate => Dihydropteroate + H2O  (cytoplasm)
   Genes: ERR2230146.contigs.RAST.CDS.3342

4. dihydrofolate synthase, EC 6.3.2.12
   ATP + Dihydropteroate + L-glutamate => ADP + 7,8-Dihydrofolate + H+ + phosphate  (cytoplasm)
   Genes: ERR2230146.contigs.RAST.CDS.4199 and ERR2230146.contigs.RAST.CDS.4199

5. dihydrofolate reductase, EC 1.5.1.3
   7,8-Dihydrofolate + NADP+ <=> Folate + NADPH  (cytoplasm)
   Genes: ERR2230146.contigs.RAST.CDS.3807 or ERR2230146.contigs.RAST.CDS.1805

6. Dihydrofolate Reductase, EC 1.5.1.3
   7,8-Dihydrofolate + H+ + NADPH <=> NADP+ + 5,6,7,8-Tetrahydrofolate  (cytoplasm)
   Genes: ERR2230146.contigs.RAST.CDS.3807 or ERR2230146.contigs.RAST.CDS.1805

7. TetrahydrofolateL-glutamate gamma-ligase (ADP-forming), EC 6.3.2.17
   ATP + L-glutamate + 5,6,7,8-Tetrahydrofolate => ADP + H+ + phosphate + Tetrahydrofolyl-[Glu](2)  (cytoplasm)
   Genes: ERR2230146.contigs.RAST.CDS.4199 and ERR2230146.contigs.RAST.CDS.4199

8. Formate-Tetrahydrofolate Ligase, EC 6.3.2.17
   ATP + Formate + 5,6,7,8-Tetrahydrofolate => 10-Formyltetrahydrofolate + ADP + phosphate  (cytoplasm)
   Genes: ERR2230146.contigs.RAST.CDS.2645

9. Folylpolyglutamate Synthetase (10Fthf), EC 6.3.2.17
   10-Formyltetrahydrofolate + ATP + 4 L-glutamate => 10-formyltetrahydrofolate-[Glu](5) + ADP + 3 H2O + H+ + phosphate  (cytoplasm)
   Genes: ERR2230146.contigs.RAST.CDS.4199 and ERR2230146.contigs.RAST.CDS.4199

10. Methenyltetrahydrofolate Cyclohydrolase, EC 3.5.4.9
   H2O + 5,10-Methenyltetrahydrofolate <=> 10-Formyltetrahydrofolate + H+  (cytoplasm)
   Genes: ERR2230146.contigs.RAST.CDS.2645 or (ERR2230146.contigs.RAST.CDS.2433 and ERR2230146.contigs.RAST.CDS.2433)

11. Glutamate formiminotransferase (EC 2.1.2.5) @ Glutamate formyltransferase
   5-Formiminotetrahydrofolate + L-glutamate <=> N-Formimidoyl-L-glutamate + H+ + 5,6,7,8-Tetrahydrofolate  (cytoplasm)
   Genes: ERR2230146.contigs.RAST.CDS.2772

12. dihydropteroate synthase, EC 2.5.1.15
   2-Amino-4-hydroxy-6-hydroxymethyl-7,8-dihydropteridine diphosphate + 4-Aminobenzoate => Dihydropteroate + Diphosphate  (cytoplasm)
   Genes: ERR2230146.contigs.RAST.CDS.3342

13. alkaline phosphatase (Dihydroneopterin), EC 3.1.3.1
   7,8-dihydroneopterin 3-triphosphate(4-) + 3 H2O => Dihydroneopterin + 2 H+ + 3 phosphate  (cytoplasm)
   Genes: ERR2230146.contigs.RAST.CDS.3360 or ERR2230146.contigs.RAST.CDS.1541 or ERR2230146.contigs.RAST.CDS.3148 or ERR2230146.contigs.RAST.CDS.3150

14. dihydroneopterin aldolase, EC 4.1.2.25
   Dihydroneopterin => 2-Amino-4-hydroxy-6-hydroxymethyl-7,8-dihydropteridine + glycolaldehyde  (cytoplasm)
   Genes: ERR2230146.contigs.RAST.CDS.3551

15. 2-amino-4-hydroxy-6-hydroxymethyldihydropteridine diphosphokinase, EC 2.7.6.3
   2-Amino-4-hydroxy-6-hydroxymethyl-7,8-dihydropteridine + ATP => 2-Amino-4-hydroxy-6-hydroxymethyl-7,8-dihydropteridine diphosphate + AMP + H+  (cytoplasm)
   Genes: ERR2230146.contigs.RAST.CDS.3079

16. Meso-diaminopimelate D-dehydrogenase, EC 1.4.1.16
   meso-2,6-Diaminoheptanedioate + H2O + NADP+ <=> H+ + L-2-Amino-6-oxopimelate + NADPH + Ammonium  (cytoplasm)
   Genes: ERR2230146.contigs.RAST.CDS.1236

17. Formiminotetrahydrofolate Cyclodeaminase (Ec 4.3.1.4), EC 3.2.1.18
   5-Formiminotetrahydrofolate + 2 H+ <=> 5,10-Methenyltetrahydrofolate + Ammonium  (cytoplasm)
   Genes: ERR2230146.contigs.RAST.CDS.2774

18. Methylenetetrahydrofolate Dehydrogenase (NADP), EC 1.5.1.5
   5,10-Methylenetetrahydrofolate + NADP+ <=> 5,10-Methenyltetrahydrofolate + NADPH  (cytoplasm)
   Genes: ERR2230146.contigs.RAST.CDS.2433 and ERR2230146.contigs.RAST.CDS.2433

19. 5-Formethyltetrahydrofolate Cyclo-Ligase, EC 6.3.3.2
   5-formyltetrahydrofolate(2-) + ATP => ADP + 5,10-Methenyltetrahydrofolate + phosphate  (cytoplasm)
   Genes: ERR2230146.contigs.RAST.CDS.2418

20. methylenetetrahydrofolate reductase NADPH2, EC 1.5.1.20
   5-Methyltetrahydrofolate + NADP+ <=> 2 H+ + 5,10-Methylenetetrahydrofolate + NADPH  (cytoplasm)
   Genes: ERR2230146.contigs.RAST.CDS.3643

21. GTP 7, 8-8, 9-Dihydrolase, EC 3.5.4.16
   GTP + H2O => Formamidopyrimidine nucleoside triphosphate  (cytoplasm)
   Genes: ERR2230146.contigs.RAST.CDS.4669

22. Formamidopyrimidine Nucleoside Triphosphate 7, 8-8, 9-Dihydrolase, EC 3.5.4.16
   Formamidopyrimidine nucleoside triphosphate + H2O => 2,5-Diaminopyrimidine nucleoside triphosphate + Formate + H+  (cytoplasm)
   Genes: ERR2230146.contigs.RAST.CDS.4669

23. GTP 7, 8-8, 9-Dihydrolase, EC 3.5.4.16
   2,5-Diaminopyrimidine nucleoside triphosphate => 2,5-Diamino-6-(5-triphosphoryl-3,4-trihydroxy-2-oxopentyl)- amino-4-oxopyrimidine  (cytoplasm)
   Genes: ERR2230146.contigs.RAST.CDS.4669

24. 2-Amino-4-Hydroxy-6- (Erythro-1, 2, 3-Trihydroxypropyl) Dihydropteridine Triphosphate 7, 8-8, 9-Dihydrolase, EC 3.5.4.16
   7,8-dihydroneopterin 3-triphosphate(4-) + H2O => 2,5-Diamino-6-(5-triphosphoryl-3,4-trihydroxy-2-oxopentyl)- amino-4-oxopyrimidine  (cytoplasm)
   Genes: ERR2230146.contigs.RAST.CDS.4669